Pathway: Nitrotoluene degradation - Sphingomonas panacis
KEGG pathway span00633
Organism: Sphingomonas panacis (Prokaryotes > Bacteria > Alphaproteobacteria > Sphingomonas)
Derived from the reference map by orthology, which does not show that the pathway is active here.
Class: Metabolism > Xenobiotics biodegradation and metabolism

[Reactions]
- 2,4-Dinitrotoluene => 4-Methyl-5-nitrocatechol. 2,4-Dinitrotoluene + NADH + Oxygen + H+ <=> 4-Methyl-5-nitrocatechol + NAD+ + Nitrite (R09233, EC 1.14.12.24). Catalysed by naphthalene 1,2-dioxygenase ferredoxin component: AWL63_16080.
